# Lipoic acid metabolism - Lysobacter gummosus
KEGG pathway lgu00785
Organism: Lysobacter gummosus (Prokaryotes > Bacteria > other Gammaproteobacteria > Lysobacter)
Genes are placed on KEGG's reference pathway by orthology. The organism may not use every step.
Class: Metabolism > Metabolism of cofactors and vitamins

[Pyruvate oxidation, pyruvate => acetyl-CoA (module M00307, complete in this genome)]
(1) Pyruvate + Thiamin diphosphate => 2-(alpha-Hydroxyethyl)thiamine diphosphate. Pyruvate + Thiamin diphosphate <=> 2-(alpha-Hydroxyethyl)thiamine diphosphate + CO2 (R00014, EC 1.2.4.1). Catalysed by pyruvate dehydrogenase E1 component: aceE (LG3211_0597).
(2) 2-(alpha-Hydroxyethyl)thiamine diphosphate + Enzyme N6-(lipoyl)lysine <=> [Dihydrolipoyllysine-residue acetyltransferase] S-acetyldihydrolipoyllysine + Thiamin diphosphate (R03270, EC 1.2.4.1). Catalysed by pyruvate dehydrogenase E1 component: aceE.
(3) [Dihydrolipoyllysine-residue acetyltransferase] S-acetyldihydrolipoyllysine => Acetyl-CoA + Enzyme N6-(dihydrolipoyl)lysine. Acetyl-CoA + Enzyme N6-(dihydrolipoyl)lysine <=> CoA + [Dihydrolipoyllysine-residue acetyltransferase] S-acetyldihydrolipoyllysine (R02569, EC 2.3.1.12). Catalysed by pyruvate dehydrogenase E2 component (dihydrolipoyllysine-residue acetyltransferase): aceF (LG3211_0706).
Alternative to steps 1-3: Pyruvate => Acetyl-CoA. Pyruvate + CoA + NAD+ <=> Acetyl-CoA + CO2 + NADH + H+ (R00209, EC 1.2.1.104). Catalysed by pyruvate dehydrogenase E1 component: aceE; dihydrolipoyl dehydrogenase: lpdA (LG3211_0708), lpdA (LG3211_2723); pyruvate dehydrogenase E2 component (dihydrolipoyllysine-residue acetyltransferase): aceF.
(4) Enzyme N6-(dihydrolipoyl)lysine <=> Enzyme N6-(lipoyl)lysine. Enzyme N6-(dihydrolipoyl)lysine + NAD+ <=> Enzyme N6-(lipoyl)lysine + NADH + H+ (R07618, EC 1.8.1.4). Catalysed by dihydrolipoyl dehydrogenase: lpdA.

[Lipoic acid biosynthesis, plants and bacteria, octanoyl-ACP => dihydrolipoyl-E2/H (module M00881, complete in this genome)]
(1) Octanoyl-[acp] => [Lipoyl-carrier protein E2]-N6-octanoyl-L-lysine. Octanoyl-[acp] + Lipoyl-carrier protein E2 <=> [Lipoyl-carrier protein E2]-N6-octanoyl-L-lysine + Acyl-carrier protein (R12427, EC 2.3.1.181). Catalysed by lipoyl(octanoyl) transferase: lipB (LG3211_4431).
(2) [Lipoyl-carrier protein E2]-N6-octanoyl-L-lysine => Enzyme N6-(dihydrolipoyl)lysine. [Lipoyl-carrier protein E2]-N6-octanoyl-L-lysine + [Fe-S] cluster scaffold protein carrying a [4Fe-4S]2+ cluster + 2 S-Adenosyl-L-methionine + 2 Reduced [2Fe-2S] ferredoxin + 8 H+ <=> Enzyme N6-(dihydrolipoyl)lysine + [Fe-S] cluster scaffold protein + 2 Hydrogen sulfide + 4 Fe2+ + 2 L-Methionine + 2 5'-Deoxyadenosine + 2 Oxidized [2Fe-2S] ferredoxin (R12423, EC 2.8.1.8). Catalysed by lipoyl synthase: lipA (LG3211_4430).
(3) From the substrate of step 1: Octanoyl-[acp] => [Glycine cleavage system H]-N6-octanoyl-L-lysine. Octanoyl-[acp] + Glycine cleavage system H <=> [Glycine cleavage system H]-N6-octanoyl-L-lysine + Acyl-carrier protein (R12428, EC 2.3.1.181). Catalysed by lipoyl(octanoyl) transferase: lipB.
(4) [Glycine cleavage system H]-N6-octanoyl-L-lysine => Dihydrolipoylprotein. [Glycine cleavage system H]-N6-octanoyl-L-lysine + [Fe-S] cluster scaffold protein carrying a [4Fe-4S]2+ cluster + 2 S-Adenosyl-L-methionine + 2 Reduced [2Fe-2S] ferredoxin + 8 H+ <=> Dihydrolipoylprotein + [Fe-S] cluster scaffold protein + 2 Hydrogen sulfide + 4 Fe2+ + 2 L-Methionine + 2 5'-Deoxyadenosine + 2 Oxidized [2Fe-2S] ferredoxin (R12424, EC 2.8.1.8). Catalysed by lipoyl synthase: lipA.

[Glycine cleavage system (module M00621, complete in this genome)]
(1) Glycine + Lipoylprotein <=> [Protein]-S8-aminomethyldihydrolipoyllysine + CO2 (R03425, EC 1.4.4.2). Catalysed by glycine cleavage system P protein (glycine dehydrogenase): gcvP (LG3211_1570).
(2) [Protein]-S8-aminomethyldihydrolipoyllysine + Tetrahydrofolate <=> Dihydrolipoylprotein + 5,10-Methylenetetrahydrofolate + Ammonia (R04125, EC 2.1.2.10). Catalysed by glycine cleavage system T protein (aminomethyltransferase): gcvT (LG3211_1099).
(3) Dihydrolipoylprotein <=> Lipoylprotein. Dihydrolipoylprotein + NAD+ <=> Lipoylprotein + NADH + H+ (R03815, EC 1.8.1.4). Catalysed by dihydrolipoyl dehydrogenase: lpdA.
(4) From the substrate of step 2: Glycine + Tetrahydrofolate => Ammonia + 5,10-Methylenetetrahydrofolate. Glycine + Tetrahydrofolate + NAD+ <=> 5,10-Methylenetetrahydrofolate + Ammonia + CO2 + NADH + H+ (R01221, EC 1.4.1.27). Catalysed by glycine cleavage system P protein (glycine dehydrogenase): gcvP; dihydrolipoyl dehydrogenase: lpdA; glycine cleavage system T protein (aminomethyltransferase): gcvT; glycine cleavage system H protein: gcvH (LG3211_1102).

[Further reactions]
Links Enzyme N6-(dihydrolipoyl)lysine + 2-Methylpropanoyl-CoA and [Dihydrolipoyllysine-residue (2-methylpropanoyl)transferase] S-(2-methylpropanoyl)dihydrolipoyllysine. 2-Methylpropanoyl-CoA + Enzyme N6-(dihydrolipoyl)lysine <=> CoA + [Dihydrolipoyllysine-residue (2-methylpropanoyl)transferase] S-(2-methylpropanoyl)dihydrolipoyllysine (R02662, EC 2.3.1.168). Catalysed by 2-oxoisovalerate dehydrogenase E2 component (dihydrolipoyl transacylase): LG3211_4252.
Links Enzyme N6-(dihydrolipoyl)lysine + (S)-2-Methylbutanoyl-CoA and [Dihydrolipoyllysine-residue (2-methylpropanoyl)transferase] S-(2-methylbutanoyl)dihydrolipoyllysine. (S)-2-Methylbutanoyl-CoA + Enzyme N6-(dihydrolipoyl)lysine <=> CoA + [Dihydrolipoyllysine-residue (2-methylpropanoyl)transferase] S-(2-methylbutanoyl)dihydrolipoyllysine (R03174, EC 2.3.1.168). Catalysed by 2-oxoisovalerate dehydrogenase E2 component (dihydrolipoyl transacylase): LG3211_4252.
Links Enzyme N6-(dihydrolipoyl)lysine + 3-Methylbutanoyl-CoA and [Dihydrolipoyllysine-residue (2-methylpropanoyl)transferase] S-(3-methylbutanoyl)dihydrolipoyllysine. 3-Methylbutanoyl-CoA + Enzyme N6-(dihydrolipoyl)lysine <=> CoA + [Dihydrolipoyllysine-residue (2-methylpropanoyl)transferase] S-(3-methylbutanoyl)dihydrolipoyllysine (R04097, EC 2.3.1.168). Catalysed by 2-oxoisovalerate dehydrogenase E2 component (dihydrolipoyl transacylase): LG3211_4252.
2-Oxoglutarate + Thiamin diphosphate => 3-Carboxy-1-hydroxypropyl-ThPP. 2-Oxoglutarate + Thiamin diphosphate <=> 3-Carboxy-1-hydroxypropyl-ThPP + CO2 (R00621, EC 1.2.4.2). Catalysed by 2-oxoglutarate dehydrogenase E1 component: sucA (LG3211_2721).
3-Carboxy-1-hydroxypropyl-ThPP + Enzyme N6-(lipoyl)lysine <=> [Dihydrolipoyllysine-residue succinyltransferase] S-succinyldihydrolipoyllysine + Thiamin diphosphate (R03316, EC 1.2.4.2). Catalysed by 2-oxoglutarate dehydrogenase E1 component: sucA.
Links Thiamin diphosphate + 3-Methyl-2-oxobutanoic acid and 2-Methyl-1-hydroxypropyl-ThPP. 3-Methyl-2-oxobutanoic acid + Thiamin diphosphate <=> 2-Methyl-1-hydroxypropyl-ThPP + CO2 (R07599, EC 1.2.4.4). Catalysed by 2-oxoisovalerate dehydrogenase E1 component subunit alpha: pdhA (LG3211_4249); 2-oxoisovalerate dehydrogenase E1 component subunit beta: pdhB (LG3211_4250); 2-oxoisovalerate dehydrogenase E1 component: LG3211_3058.
Links 2-Methyl-1-hydroxypropyl-ThPP + Enzyme N6-(lipoyl)lysine and Thiamin diphosphate + [Dihydrolipoyllysine-residue (2-methylpropanoyl)transferase] S-(2-methylpropanoyl)dihydrolipoyllysine. 2-Methyl-1-hydroxypropyl-ThPP + Enzyme N6-(lipoyl)lysine <=> [Dihydrolipoyllysine-residue (2-methylpropanoyl)transferase] S-(2-methylpropanoyl)dihydrolipoyllysine + Thiamin diphosphate (R07600, EC 1.2.4.4). Catalysed by 2-oxoisovalerate dehydrogenase E1 component subunit alpha: pdhA; 2-oxoisovalerate dehydrogenase E1 component subunit beta: pdhB; 2-oxoisovalerate dehydrogenase E1 component: LG3211_3058.
Links Thiamin diphosphate + 4-Methyl-2-oxopentanoate and 3-Methyl-1-hydroxybutyl-ThPP. 4-Methyl-2-oxopentanoate + Thiamin diphosphate <=> 3-Methyl-1-hydroxybutyl-ThPP + CO2 (R07601, EC 1.2.4.4). Catalysed by 2-oxoisovalerate dehydrogenase E1 component subunit alpha: pdhA; 2-oxoisovalerate dehydrogenase E1 component subunit beta: pdhB; 2-oxoisovalerate dehydrogenase E1 component: LG3211_3058.
Links 3-Methyl-1-hydroxybutyl-ThPP + Enzyme N6-(lipoyl)lysine and Thiamin diphosphate + [Dihydrolipoyllysine-residue (2-methylpropanoyl)transferase] S-(3-methylbutanoyl)dihydrolipoyllysine. 3-Methyl-1-hydroxybutyl-ThPP + Enzyme N6-(lipoyl)lysine <=> [Dihydrolipoyllysine-residue (2-methylpropanoyl)transferase] S-(3-methylbutanoyl)dihydrolipoyllysine + Thiamin diphosphate (R07602, EC 1.2.4.4). Catalysed by 2-oxoisovalerate dehydrogenase E1 component subunit alpha: pdhA; 2-oxoisovalerate dehydrogenase E1 component subunit beta: pdhB; 2-oxoisovalerate dehydrogenase E1 component: LG3211_3058.
Links Thiamin diphosphate + (S)-3-Methyl-2-oxopentanoic acid and 2-Methyl-1-hydroxybutyl-ThPP. (S)-3-Methyl-2-oxopentanoic acid + Thiamin diphosphate <=> 2-Methyl-1-hydroxybutyl-ThPP + CO2 (R07603, EC 1.2.4.4). Catalysed by 2-oxoisovalerate dehydrogenase E1 component subunit alpha: pdhA; 2-oxoisovalerate dehydrogenase E1 component subunit beta: pdhB; 2-oxoisovalerate dehydrogenase E1 component: LG3211_3058.
Links 2-Methyl-1-hydroxybutyl-ThPP + Enzyme N6-(lipoyl)lysine and Thiamin diphosphate + [Dihydrolipoyllysine-residue (2-methylpropanoyl)transferase] S-(2-methylbutanoyl)dihydrolipoyllysine. 2-Methyl-1-hydroxybutyl-ThPP + Enzyme N6-(lipoyl)lysine <=> [Dihydrolipoyllysine-residue (2-methylpropanoyl)transferase] S-(2-methylbutanoyl)dihydrolipoyllysine + Thiamin diphosphate (R07604, EC 1.2.4.4). Catalysed by 2-oxoisovalerate dehydrogenase E1 component subunit alpha: pdhA; 2-oxoisovalerate dehydrogenase E1 component subunit beta: pdhB; 2-oxoisovalerate dehydrogenase E1 component: LG3211_3058.
[Dihydrolipoyllysine-residue succinyltransferase] S-glutaryldihydrolipoyllysine => Enzyme N6-(dihydrolipoyl)lysine + Glutaryl-CoA. Glutaryl-CoA + Enzyme N6-(dihydrolipoyl)lysine <=> CoA + [Dihydrolipoyllysine-residue succinyltransferase] S-glutaryldihydrolipoyllysine (R02571, EC 2.3.1.61). Catalysed by 2-oxoglutarate dehydrogenase E2 component (dihydrolipoamide succinyltransferase): sucB (LG3211_2722).
[Dihydrolipoyllysine-residue succinyltransferase] S-succinyldihydrolipoyllysine => Succinyl-CoA + Enzyme N6-(dihydrolipoyl)lysine. Succinyl-CoA + Enzyme N6-(dihydrolipoyl)lysine <=> CoA + [Dihydrolipoyllysine-residue succinyltransferase] S-succinyldihydrolipoyllysine (R02570, EC 2.3.1.61). Catalysed by 2-oxoglutarate dehydrogenase E2 component (dihydrolipoamide succinyltransferase): sucB.

[Modules complete in this genome]
Glycine cleavage system (M00621)
Pyruvate oxidation, pyruvate => acetyl-CoA (M00307)
Lipoic acid biosynthesis, plants and bacteria, octanoyl-ACP => dihydrolipoyl-E2/H (M00881)
